Fatty acid beta-oxidation in Rhodoferax antarcticus ANT.BR

Class: Lipid metabolism. Proteins placed by automatic annotation (unreviewed entries).

Member: 3-hydroxyacyl-CoA dehydrogenase (EC 1.1.1.35). Genes: BLL52_2764 (A0A1Q8YER5), BLL52_0580 (A0A1Q8YJV2)
  a (3S)-3-hydroxyacyl-CoA + NAD(+) = a 3-oxoacyl-CoA + NADH + H(+) [RHEA:22432]
